# Protein translocation > peroxisome > importomer translocation system > receptor export system > Pex1-Pex6 subcomplex > component Pex6

Organism: Oryza sativa Kitaake
Source: MapMan bin assignment (PLAZA 5.0)

Genes assigned to this bin (1):
- OsKitaake04g262600

Identifier: 23.4.1.5.1.2
Parent bin: Protein translocation > peroxisome > importomer translocation system > receptor export system > Pex1-Pex6 subcomplex
